L-valine biosynthesis in Rufibacter hautae

Class: Amino-acid biosynthesis. Proteins placed by automatic annotation (unreviewed entries).

Sub-pathway: L-valine from pyruvate
Step 1 of 4: acetolactate synthase (EC 2.2.1.6). Genes: ilvB (FOA19_21690, A0A5B6TDG7), ilvN (FOA19_21695, A0A5B6TLM2)
  2 pyruvate + H(+) = (2S)-2-acetolactate + CO2 [RHEA:25249]
Step 3 of 4: dihydroxy-acid dehydratase (EC 4.2.1.9). Genes: ilvD (FOA19_21685, A0A5B6TBK7)
  (2R)-2,3-dihydroxy-3-methylbutanoate = 3-methyl-2-oxobutanoate + H2O [RHEA:24809]
  (2R,3R)-2,3-dihydroxy-3-methylpentanoate = (S)-3-methyl-2-oxopentanoate + H2O [RHEA:27694]
Step 4 of 4: branched-chain-amino-acid transaminase (EC 2.6.1.42). Genes: FOA19_01110 (A0A5B6TGB8)
  L-leucine + 2-oxoglutarate = 4-methyl-2-oxopentanoate + L-glutamate [RHEA:18321]
  L-valine + 2-oxoglutarate = 3-methyl-2-oxobutanoate + L-glutamate [RHEA:24813]
  L-isoleucine + 2-oxoglutarate = (S)-3-methyl-2-oxopentanoate + L-glutamate [RHEA:24801]

Not placed at a step:
Other members. Genes: ilvC (FOA19_21700, A0A5B6TD10)
